Glycosaminoglycan degradation - Zonotrichia leucophrys gambelii (white-crowned sparrow)
KEGG pathway zle00531
Organism: Zonotrichia leucophrys gambelii (white-crowned sparrow) (Eukaryotes > Animals > Birds > Passeriformes)
Projected from a reference pathway through KEGG orthologs, so not all of it need apply to this organism.
Only part of this genome's gene assignments is listed here.
Class: Metabolism > Glycan biosynthesis and metabolism

[Heparan sulfate degradation (module M00078, complete in this genome)]
(1) Heparan sulfate <=> (GlcA)2 (GlcN)1 (GlcNAc)1 (LIdoA)1 (S)4. Heparan sulfate + H2O <=> Heparan sulfate + G13034 (R07811, EC 3.2.1.166, 3.2.1.-). Catalysed by heparanase: HPSE (135446847); heparanase 2: HPSE2 (135449414).
(2) (GlcA)2 (GlcN)1 (GlcNAc)1 (LIdoA)1 (S)4 => (GlcA)2 (GlcN)1 (GlcNAc)1 (LIdoA)1 (S)3. G13034 + H2O <=> G13035 + Sulfate (R07812, EC 3.1.6.13). Catalysed by iduronate 2-sulfatase: IDS (135447727).
(3) (GlcA)2 (GlcN)1 (GlcNAc)1 (LIdoA)1 (S)3 => (GlcA)2 (GlcN)1 (GlcNAc)1 (S)3. G13035 + H2O <=> G13036 + L-Iduronic acid (R07813, EC 3.2.1.76). Catalysed by L-iduronidase: IDUA (135459989).
(4) (GlcA)2 (GlcN)1 (GlcNAc)1 (S)3 => (GlcA)2 (GlcN)1 (GlcNAc)1 (S)2. G13036 + H2O <=> G13037 + Sulfate (R07814, EC 3.10.1.1). Catalysed by N-sulfoglucosamine sulfohydrolase: SGSH (135455497).
(5) (GlcA)2 (GlcN)1 (GlcNAc)1 (S)2 => (GlcA)2 (GlcNAc)2 (S)2. Acetyl-CoA + G13037 <=> CoA + G13038 (R07815, EC 2.3.1.78). Catalysed by heparan-alpha-glucosaminide N-acetyltransferase: HGSNAT (135446743).
(6) (GlcA)2 (GlcNAc)2 (S)2 => (GlcA)2 (GlcNAc)1 (S)2. G13038 + H2O <=> G13039 + N-Acetyl-D-glucosamine (R07816, EC 3.2.1.50). Catalysed by alpha-N-acetylglucosaminidase: NAGLU (135458316).
(7) (GlcA)2 (GlcNAc)1 (S)2 => (GlcA)2 (GlcNAc)1 (S)1. Reaction R07817.
(8) (GlcA)2 (GlcNAc)1 (S)1 => (GlcA)1 (GlcNAc)1 (S)1. G13040 + H2O <=> G09660 + D-Glucuronate (R07818, EC 3.2.1.31). Catalysed by beta-glucuronidase: GUSB (135455657).
(9) (GlcA)1 (GlcNAc)1 (S)1 => (GlcA)1 (GlcNAc)1. G09660 + H2O <=> G02632 + Sulfate (R07819, EC 3.1.6.14). Catalysed by N-acetylglucosamine-6-sulfatase: GNS (135442264).

[Keratan sulfate degradation (module M00079, complete in this genome)]
(1) Keratan sulfate => (Gal)2 (GlcNAc)2 (S)3. Reaction R07805.
(2) (Gal)2 (GlcNAc)2 (S)3 => (Gal)2 (GlcNAc)2 (S)2. G01945 + H2O <=> G01977 + Sulfate (R07806, EC 3.1.6.4). Catalysed by N-acetylgalactosamine-6-sulfatase: GALNS (135452950).
(3) (Gal)2 (GlcNAc)2 (S)2 => (Gal)1 (GlcNAc)2 (S)2. G01977 + H2O <=> G13073 + D-Galactose (R07807, EC 3.2.1.23). Catalysed by beta-galactosidase: GLB1 (135443922).
(4) (Gal)1 (GlcNAc)2 (S)2 => (Gal)1 (GlcNAc)2 (S)1. G13073 + H2O <=> G13074 + Sulfate (R07808, EC 3.1.6.14). Catalysed by N-acetylglucosamine-6-sulfatase: GNS.
(5) (Gal)1 (GlcNAc)2 (S)1 => (Gal)1 (GlcNAc)1 (S)1. G13074 + H2O <=> G01391 + N-Acetyl-D-glucosamine (R07809, EC 3.2.1.52). Catalysed by hexosaminidase: HEXA (135452400), HEXB (135460164).
- Alternative to steps 4-5: (Gal)1 (GlcNAc)2 (S)2 => (Gal)1 (GlcNAc)1 (S)1. G13073 + H2O <=> G01391 + N-Acetyl-D-glucosamine 6-sulfate (R07810, EC 3.2.1.52). Catalysed by hexosaminidase: HEXA, HEXB.

[Dermatan sulfate degradation (module M00076, complete in this genome)]
(1) Dermatan sulfate => (GalNAc)2 (GlcA)1 (LIdoA)1 (S)3. Reaction R07820.
(2) (GalNAc)2 (GlcA)1 (LIdoA)1 (S)3 => (GalNAc)2 (GlcA)1 (LIdoA)1 (S)2. G13041 + H2O <=> G13042 + Sulfate (R07821, EC 3.1.6.13). Catalysed by iduronate 2-sulfatase: IDS.
(3) (GalNAc)2 (GlcA)1 (LIdoA)1 (S)2 => (GalNAc)2 (GlcA)1 (S)2. G13042 + H2O <=> G12336 + L-Iduronic acid (R07822, EC 3.2.1.76). Catalysed by L-iduronidase: IDUA.
(4) (GalNAc)2 (GlcA)1 (S)2 => (GalNAc)2 (GlcA)1 (S)1. G12336 + H2O <=> G13043 + Sulfate (R07823, EC 3.1.6.12). Catalysed by arylsulfatase B: ARSB (135459726).
(5) (GalNAc)2 (GlcA)1 (S)1 => DWA-2. G13043 + H2O <=> DWA-2 + N-Acetylgalactosamine (R07824, EC 3.2.1.35). Catalysed by hyaluronoglucosaminidase: HYAL3 (135453359), 135458514, SPAM1 (135458521).

[Further reactions]
- (GalNAc)2 (GlcA)1 (S)2 => DWA-2. G12336 + H2O <=> DWA-2 + N-Acetylgalactosamine 4-sulfate (R07825, EC 3.2.1.35). Catalysed by hyaluronoglucosaminidase: HYAL3, 135458514, SPAM1.
- Hyaluronic acid => (GlcA)2 (GlcNAc)2. Hyaluronic acid + H2O <=> Hyaluronic acid + G00526 (R10905, EC 3.2.1.35). Catalysed by hyaluronoglucosaminidase: HYAL3, 135458514, SPAM1.
- (GlcA)2 (GlcNAc)2 => (GlcA)1 (GlcNAc)2. G00526 + H2O <=> G00711 + D-Glucuronate (R10830, EC 3.2.1.31). Catalysed by beta-glucuronidase: GUSB.

[Modules complete in this genome]
- Dermatan sulfate degradation (M00076)
- Chondroitin sulfate degradation (M00077)
- Heparan sulfate degradation (M00078)
- Keratan sulfate degradation (M00079)
